A KEGG organism pathway
Organism: Callithrix jacchus (white-tufted-ear marmoset) (Eukaryotes > Animals > Mammals > Primates)
Projected from a reference pathway through KEGG orthologs, so not all of it need apply to this organism.

## Reactions
Sulfate <=> Adenylyl sulfate. ATP + Sulfate <=> Diphosphate + Adenylyl sulfate (R00529, EC 2.7.7.4). Catalysed by 3'-phosphoadenosine 5'-phosphosulfate synthase: PAPSS2 (100392480), PAPSS1 (100401467).
Adenylyl sulfate => 3'-Phosphoadenylyl sulfate. ATP + Adenylyl sulfate <=> ADP + 3'-Phosphoadenylyl sulfate (R00509, EC 2.7.1.25). Catalysed by 3'-phosphoadenosine 5'-phosphosulfate synthase: PAPSS2, PAPSS1.
3'-Phosphoadenylyl sulfate => Adenylyl sulfate. 3'-Phosphoadenylyl sulfate + H2O <=> Adenylyl sulfate + Orthophosphate (R00508, EC 3.1.3.7). Catalysed by 3'(2'), 5'-bisphosphate nucleotidase: 100387578, 100397282; Golgi-resident PAP phosphatase: BPNT2 (100395037).
Sulfite => Sulfate. Sulfite + Oxygen + H2O <=> Sulfate + Hydrogen peroxide (R00533, EC 1.8.3.1). Catalysed by sulfite oxidase: SUOX (100413636).
Hydrogen sulfide => S-Sulfanylglutathione. Hydrogen sulfide + Glutathione + Quinone <=> S-Sulfanylglutathione + Hydroquinone (R11929, EC 1.8.5.8). Catalysed by eukaryotic sulfide quinone oxidoreductase: SQOR (100410241).
S-Sulfanylglutathione => Sulfite. S-Sulfanylglutathione + Oxygen + H2O <=> Glutathione + Sulfite (R08678, EC 1.13.11.18). Catalysed by sulfur dioxygenase: ETHE1 (100392539).
Methanethiol => Hydrogen sulfide. Methanethiol + Oxygen + H2O <=> Hydrogen sulfide + Formaldehyde + Hydrogen peroxide (R01851, EC 1.8.3.4). Catalysed by methanethiol oxidase: SELENBP1 (100387082).
Thiosulfate => Sulfite. Thiosulfate + Cyanide ion <=> Sulfite + Thiocyanate (R01931, EC 2.8.1.1). Catalysed by thiosulfate/3-mercaptopyruvate sulfurtransferase: MPST (100396898).

Name of this pathway: Sulfur metabolism - Callithrix jacchus (white-tufted-ear marmoset)
KEGG pathway cjc00920
Class: Metabolism > Energy metabolism
